ecModel (Yeast-Species-GEMs, ec_Lachancea_thermotolerans_GEM): Biosynthesis of secondary metabolites (part 5 of 6)
Organism: Lachancea thermotolerans
937 reactions and 260 genes.

649. elongase II or III (3-oxoicosanoyl-CoA) (arm) (arm_r_2157)
   malonyl-CoA + H+ + stearoyl-CoA → pmet_r_2157  (endoplasmic reticulum membrane)
   Genes: C5DKD4_LACTC or C5DFA8_LACTC

650. elongase II or III (3-oxoicosanoyl-CoA) (No1) (r_2157No1)
   3.8052e-05 prot_C5DKD4 [cytoplasm] + pmet_r_2157 [endoplasmic reticulum membrane] → carbon dioxide [endoplasmic reticulum membrane] + coenzyme A [endoplasmic reticulum membrane] + 3-oxoicosanoyl-CoA [endoplasmic reticulum membrane]
   Genes: C5DKD4_LACTC

651. B-ketoacyl-CoA reductase (3-hydroxyicosanoyl-CoA) (No1) (r_2164No1)
   H+ [endoplasmic reticulum membrane] + 3-oxoicosanoyl-CoA [endoplasmic reticulum membrane] + NADPH [endoplasmic reticulum membrane] + 2.3641e-06 prot_C5DIE6 [cytoplasm] → NADP(+) [endoplasmic reticulum membrane] + 3-hydroxyicosanoyl-CoA [endoplasmic reticulum membrane]
   Genes: C5DIE6_LACTC

652. B-hydroxyacyl-CoA dehydratase (trans-icos-2-enoyl-CoA) (No1) (r_2171No1)
   3-hydroxyicosanoyl-CoA [endoplasmic reticulum membrane] + 1.382e-10 prot_C5DG93 [cytoplasm] → H2O [endoplasmic reticulum membrane] + trans-icos-2-enoyl-CoA [endoplasmic reticulum membrane]
   Genes: C5DG93_LACTC

653. trans-2-enoyl-CoA reductase (n-C20:0CoA) (r_2178), EC 1.3.1.93
   H+ + NADPH + trans-icos-2-enoyl-CoA → icosanoyl-CoA + NADP(+)  (endoplasmic reticulum membrane)
   Genes: C5DIX6_LACTC

654. elongase II or III (3-oxodocosanoyl-CoA) (arm) (arm_r_2158)
   malonyl-CoA + H+ + icosanoyl-CoA → pmet_r_2158  (endoplasmic reticulum membrane)
   Genes: C5DKD4_LACTC or C5DFA8_LACTC

655. elongase II or III (3-oxodocosanoyl-CoA) (No1) (r_2158No1)
   3.8052e-05 prot_C5DKD4 [cytoplasm] + pmet_r_2158 [endoplasmic reticulum membrane] → carbon dioxide [endoplasmic reticulum membrane] + coenzyme A [endoplasmic reticulum membrane] + 3-oxodocosanoyl-CoA [endoplasmic reticulum membrane]
   Genes: C5DKD4_LACTC

656. B-ketoacyl-CoA reductase (3-hydroxydocosanoyl-CoA) (No1) (r_2165No1)
   H+ [endoplasmic reticulum membrane] + 3-oxodocosanoyl-CoA [endoplasmic reticulum membrane] + NADPH [endoplasmic reticulum membrane] + 2.3641e-06 prot_C5DIE6 [cytoplasm] → NADP(+) [endoplasmic reticulum membrane] + 3-hydroxydocosanoyl-CoA [endoplasmic reticulum membrane]
   Genes: C5DIE6_LACTC

657. B-hydroxyacyl-CoA dehydratase (trans-docos-2-enoyl-CoA) (No1) (r_2172No1)
   3-hydroxydocosanoyl-CoA [endoplasmic reticulum membrane] + 1.382e-10 prot_C5DG93 [cytoplasm] → H2O [endoplasmic reticulum membrane] + trans-docos-2-enoyl-CoA [endoplasmic reticulum membrane]
   Genes: C5DG93_LACTC

658. trans-2-enoyl-CoA reductase (n-C22:0CoA) (r_2179), EC 1.3.1.93
   H+ + NADPH + trans-docos-2-enoyl-CoA → docosanoyl-CoA + NADP(+)  (endoplasmic reticulum membrane)
   Genes: C5DIX6_LACTC

659. elongase II or III (3-oxotetracosanoyl-CoA) (arm) (arm_r_2159)
   malonyl-CoA + H+ + docosanoyl-CoA → pmet_r_2159  (endoplasmic reticulum membrane)
   Genes: C5DKD4_LACTC or C5DFA8_LACTC

660. elongase II or III (3-oxotetracosanoyl-CoA) (No1) (r_2159No1)
   3.8052e-05 prot_C5DKD4 [cytoplasm] + pmet_r_2159 [endoplasmic reticulum membrane] → carbon dioxide [endoplasmic reticulum membrane] + coenzyme A [endoplasmic reticulum membrane] + 3-oxotetracosanoyl-CoA [endoplasmic reticulum membrane]
   Genes: C5DKD4_LACTC

661. B-ketoacyl-CoA reductase (3-hydroxytetracosanoyl-CoA) (No1) (r_2166No1)
   H+ [endoplasmic reticulum membrane] + 3-oxotetracosanoyl-CoA [endoplasmic reticulum membrane] + NADPH [endoplasmic reticulum membrane] + 2.3641e-06 prot_C5DIE6 [cytoplasm] → NADP(+) [endoplasmic reticulum membrane] + 3-hydroxytetracosanoyl-CoA [endoplasmic reticulum membrane]
   Genes: C5DIE6_LACTC

662. B-hydroxyacyl-CoA dehydratase (trans-tetracos-2-enoyl-CoA) (No1) (r_2173No1)
   3-hydroxytetracosanoyl-CoA [endoplasmic reticulum membrane] + 1.382e-10 prot_C5DG93 [cytoplasm] → H2O [endoplasmic reticulum membrane] + trans-tetracos-2-enoyl-CoA [endoplasmic reticulum membrane]
   Genes: C5DG93_LACTC

663. trans-2-enoyl-CoA reductase (n-C24:0CoA) (r_2180), EC 1.3.1.93
   H+ + NADPH + trans-tetracos-2-enoyl-CoA → tetracosanoyl-CoA + NADP(+)  (endoplasmic reticulum membrane)
   Genes: C5DIX6_LACTC

664. elongase III (3-oxohexacosanoyl-CoA) (No1) (r_2160No1)
   malonyl-CoA [endoplasmic reticulum membrane] + H+ [endoplasmic reticulum membrane] + tetracosanoyl-CoA [endoplasmic reticulum membrane] + 3.8052e-05 prot_C5DFA8 [cytoplasm] → carbon dioxide [endoplasmic reticulum membrane] + coenzyme A [endoplasmic reticulum membrane] + 3-oxohexacosanoyl-CoA [endoplasmic reticulum membrane]
   Genes: C5DFA8_LACTC

665. B-ketoacyl-CoA reductase ((S)-3-hydroxyhexacosanoyl-CoA) (No1) (r_2167No1)
   H+ [endoplasmic reticulum membrane] + 3-oxohexacosanoyl-CoA [endoplasmic reticulum membrane] + NADPH [endoplasmic reticulum membrane] + 2.3641e-06 prot_C5DIE6 [cytoplasm] → NADP(+) [endoplasmic reticulum membrane] + (S)-3-hydroxyhexacosanoyl-CoA [endoplasmic reticulum membrane]
   Genes: C5DIE6_LACTC

666. B-hydroxyacyl-CoA dehydratase (trans-hexacos-2-enoyl-CoA) (No1) (r_2174No1)
   (S)-3-hydroxyhexacosanoyl-CoA [endoplasmic reticulum membrane] + 1.382e-10 prot_C5DG93 [cytoplasm] → H2O [endoplasmic reticulum membrane] + trans-hexacos-2-enoyl-CoA [endoplasmic reticulum membrane]
   Genes: C5DG93_LACTC

667. trans-2-enoyl-CoA reductase (n-C26:0CoA) (r_2181), EC 1.3.1.93
   H+ + NADPH + trans-hexacos-2-enoyl-CoA → NADP(+) + hexacosanoyl-CoA  (endoplasmic reticulum membrane)
   Genes: C5DIX6_LACTC

668. B-hydroxyacyl-CoA dehydratase (trans-hexacos-2-enoyl-CoA) (reversible) (No1) (r_2174_REVNo1)
   H2O [endoplasmic reticulum membrane] + trans-hexacos-2-enoyl-CoA [endoplasmic reticulum membrane] + 1.382e-10 prot_C5DG93 [cytoplasm] → (S)-3-hydroxyhexacosanoyl-CoA [endoplasmic reticulum membrane]
   Genes: C5DG93_LACTC

669. B-hydroxyacyl-CoA dehydratase (trans-tetracos-2-enoyl-CoA) (reversible) (No1) (r_2173_REVNo1)
   H2O [endoplasmic reticulum membrane] + trans-tetracos-2-enoyl-CoA [endoplasmic reticulum membrane] + 1.382e-10 prot_C5DG93 [cytoplasm] → 3-hydroxytetracosanoyl-CoA [endoplasmic reticulum membrane]
   Genes: C5DG93_LACTC

670. elongase II or III (3-oxotetracosanoyl-CoA) (No2) (r_2159No2)
   3.8052e-05 prot_C5DFA8 [cytoplasm] + pmet_r_2159 [endoplasmic reticulum membrane] → carbon dioxide [endoplasmic reticulum membrane] + coenzyme A [endoplasmic reticulum membrane] + 3-oxotetracosanoyl-CoA [endoplasmic reticulum membrane]
   Genes: C5DFA8_LACTC

671. B-hydroxyacyl-CoA dehydratase (trans-docos-2-enoyl-CoA) (reversible) (No1) (r_2172_REVNo1)
   H2O [endoplasmic reticulum membrane] + trans-docos-2-enoyl-CoA [endoplasmic reticulum membrane] + 1.382e-10 prot_C5DG93 [cytoplasm] → 3-hydroxydocosanoyl-CoA [endoplasmic reticulum membrane]
   Genes: C5DG93_LACTC

672. elongase II or III (3-oxodocosanoyl-CoA) (No2) (r_2158No2)
   3.8052e-05 prot_C5DFA8 [cytoplasm] + pmet_r_2158 [endoplasmic reticulum membrane] → carbon dioxide [endoplasmic reticulum membrane] + coenzyme A [endoplasmic reticulum membrane] + 3-oxodocosanoyl-CoA [endoplasmic reticulum membrane]
   Genes: C5DFA8_LACTC

673. B-hydroxyacyl-CoA dehydratase (trans-icos-2-enoyl-CoA) (reversible) (No1) (r_2171_REVNo1)
   H2O [endoplasmic reticulum membrane] + trans-icos-2-enoyl-CoA [endoplasmic reticulum membrane] + 1.382e-10 prot_C5DG93 [cytoplasm] → 3-hydroxyicosanoyl-CoA [endoplasmic reticulum membrane]
   Genes: C5DG93_LACTC

674. elongase II or III (3-oxoicosanoyl-CoA) (No2) (r_2157No2)
   pmet_r_2157 [endoplasmic reticulum membrane] + 3.8052e-05 prot_C5DFA8 [cytoplasm] → carbon dioxide [endoplasmic reticulum membrane] + coenzyme A [endoplasmic reticulum membrane] + 3-oxoicosanoyl-CoA [endoplasmic reticulum membrane]
   Genes: C5DFA8_LACTC

675. B-hydroxyacyl-CoA dehydratase (trans-octadec-2-enoyl-CoA) (reversible) (No1) (r_2170_REVNo1)
   H2O [endoplasmic reticulum membrane] + trans-octadec-2-enoyl-CoA [endoplasmic reticulum membrane] + 1.382e-10 prot_C5DG93 [cytoplasm] → 3-hydroxyoctadecanoyl-CoA [endoplasmic reticulum membrane]
   Genes: C5DG93_LACTC

676. B-hydroxyacyl-CoA dehydratase (trans-hexadec-2-enoyl-CoA) (reversible) (No1) (r_2169_REVNo1)
   H2O [endoplasmic reticulum membrane] + trans-hexadec-2-enoyl-CoA [endoplasmic reticulum membrane] + 1.382e-10 prot_C5DG93 [cytoplasm] → (S)-3-hydroxypalmitoyl-CoA [endoplasmic reticulum membrane]
   Genes: C5DG93_LACTC

677. PS decarboxylase (1-16:0, 2-16:1), mitochondrial membrane (No1) (r_2464No1)
   H+ [mitochondrial membrane] + phosphatidyl-L-serine (1-16:0, 2-16:1) [mitochondrial membrane] + 0.0052083 prot_C5DCY4 [cytoplasm] → carbon dioxide [mitochondrial membrane] + phosphatidylethanolamine (1-16:0, 2-16:1) [mitochondrial membrane]
   Genes: C5DCY4_LACTC

678. PS decarboxylase (1-16:1, 2-16:1), mitochondrial membrane (No1) (r_2465No1)
   H+ [mitochondrial membrane] + phosphatidyl-L-serine (1-16:1, 2-16:1) [mitochondrial membrane] + 0.0052083 prot_C5DCY4 [cytoplasm] → carbon dioxide [mitochondrial membrane] + phosphatidylethanolamine (1-16:1, 2-16:1) [mitochondrial membrane]
   Genes: C5DCY4_LACTC

679. PS decarboxylase (1-18:0, 2-16:1), mitochondrial membrane (No1) (r_2466No1)
   H+ [mitochondrial membrane] + phosphatidyl-L-serine (1-18:0, 2-16:1) [mitochondrial membrane] + 0.0052083 prot_C5DCY4 [cytoplasm] → carbon dioxide [mitochondrial membrane] + phosphatidylethanolamine (1-18:0, 2-16:1) [mitochondrial membrane]
   Genes: C5DCY4_LACTC

680. PS decarboxylase (1-18:1, 2-16:1), mitochondrial membrane (No1) (r_2467No1)
   H+ [mitochondrial membrane] + phosphatidyl-L-serine (1-18:1, 2-16:1) [mitochondrial membrane] + 0.0052083 prot_C5DCY4 [cytoplasm] → carbon dioxide [mitochondrial membrane] + phosphatidylethanolamine (1-18:1, 2-16:1) [mitochondrial membrane]
   Genes: C5DCY4_LACTC

681. PS decarboxylase (1-16:0, 2-18:1), mitochondrial membrane (No1) (r_2468No1)
   H+ [mitochondrial membrane] + phosphatidyl-L-serine (1-16:0, 2-18:1) [mitochondrial membrane] + 0.0052083 prot_C5DCY4 [cytoplasm] → carbon dioxide [mitochondrial membrane] + phosphatidylethanolamine (1-16:0, 2-18:1) [mitochondrial membrane]
   Genes: C5DCY4_LACTC

682. PS decarboxylase (1-16:1, 2-18:1), mitochondrial membrane (No1) (r_2469No1)
   H+ [mitochondrial membrane] + phosphatidyl-L-serine (1-16:1, 2-18:1) [mitochondrial membrane] + 0.0052083 prot_C5DCY4 [cytoplasm] → carbon dioxide [mitochondrial membrane] + phosphatidylethanolamine (1-16:1, 2-18:1) [mitochondrial membrane]
   Genes: C5DCY4_LACTC

683. PS decarboxylase (1-18:0, 2-18:1), mitochondrial membrane (No1) (r_2470No1)
   H+ [mitochondrial membrane] + phosphatidyl-L-serine (1-18:0, 2-18:1) [mitochondrial membrane] + 0.0052083 prot_C5DCY4 [cytoplasm] → carbon dioxide [mitochondrial membrane] + phosphatidylethanolamine (1-18:0, 2-18:1) [mitochondrial membrane]
   Genes: C5DCY4_LACTC

684. PS decarboxylase (1-18:1, 2-18:1), mitochondrial membrane (No1) (r_2471No1)
   H+ [mitochondrial membrane] + phosphatidyl-L-serine (1-18:1, 2-18:1) [mitochondrial membrane] + 0.0052083 prot_C5DCY4 [cytoplasm] → carbon dioxide [mitochondrial membrane] + phosphatidylethanolamine (1-18:1, 2-18:1) [mitochondrial membrane]
   Genes: C5DCY4_LACTC

685. PC phospholipase D (1-16:0, 2-16:1), cell envelope (No1) (r_3104No1)
   phosphatidylcholine (1-16:0, 2-16:1) [cell envelope] + H2O [cell envelope] + 0.00029869 prot_C5DIV4 [cytoplasm] → choline [cell envelope] + H+ [cell envelope] + phosphatidate (1-16:0, 2-16:1) [cell envelope]
   Genes: C5DIV4_LACTC

686. PC phospholipase D (1-16:1, 2-16:1), cell envelope (No1) (r_3105No1)
   H2O [cell envelope] + phosphatidylcholine (1-16:1, 2-16:1) [cell envelope] + 0.00029869 prot_C5DIV4 [cytoplasm] → choline [cell envelope] + H+ [cell envelope] + phosphatidate (1-16:1, 2-16:1) [cell envelope]
   Genes: C5DIV4_LACTC

687. PC phospholipase D (1-18:0, 2-16:1), cell envelope (No1) (r_3106No1)
   H2O [cell envelope] + phosphatidylcholine (1-18:0, 2-16:1) [cell envelope] + 0.00029869 prot_C5DIV4 [cytoplasm] → choline [cell envelope] + H+ [cell envelope] + phosphatidate (1-18:0, 2-16:1) [cell envelope]
   Genes: C5DIV4_LACTC

688. PC phospholipase D (1-18:1, 2-16:1), cell envelope (No1) (r_3107No1)
   H2O [cell envelope] + phosphatidylcholine (1-18:1, 2-16:1) [cell envelope] + 0.00029869 prot_C5DIV4 [cytoplasm] → choline [cell envelope] + H+ [cell envelope] + phosphatidate (1-18:1, 2-16:1) [cell envelope]
   Genes: C5DIV4_LACTC

689. PC phospholipase D (1-16:0, 2-18:1), cell envelope (No1) (r_3108No1)
   H2O [cell envelope] + phosphatidylcholine (1-16:0, 2-18:1) [cell envelope] + 0.00029869 prot_C5DIV4 [cytoplasm] → choline [cell envelope] + H+ [cell envelope] + phosphatidate (1-16:0, 2-18:1) [cell envelope]
   Genes: C5DIV4_LACTC

690. PC phospholipase D (1-16:1, 2-18:1), cell envelope (No1) (r_3109No1)
   H2O [cell envelope] + phosphatidylcholine (1-16:1, 2-18:1) [cell envelope] + 0.00029869 prot_C5DIV4 [cytoplasm] → choline [cell envelope] + H+ [cell envelope] + phosphatidate (1-16:1, 2-18:1) [cell envelope]
   Genes: C5DIV4_LACTC

691. PC phospholipase D (1-18:0, 2-18:1), cell envelope (No1) (r_3110No1)
   H2O [cell envelope] + phosphatidylcholine (1-18:0, 2-18:1) [cell envelope] + 0.00029869 prot_C5DIV4 [cytoplasm] → choline [cell envelope] + H+ [cell envelope] + phosphatidate (1-18:0, 2-18:1) [cell envelope]
   Genes: C5DIV4_LACTC

692. PC phospholipase D (1-18:1, 2-18:1), cell envelope (No1) (r_3111No1)
   H2O [cell envelope] + phosphatidylcholine (1-18:1, 2-18:1) [cell envelope] + 0.00029869 prot_C5DIV4 [cytoplasm] → choline [cell envelope] + H+ [cell envelope] + phosphatidate (1-18:1, 2-18:1) [cell envelope]
   Genes: C5DIV4_LACTC

693. TAG lipase (1-16:0, 2-16:1, 3-16:0), lipid particle (arm) (arm_r_3264)
   triglyceride (1-16:0, 2-16:1, 3-16:0) + H2O → pmet_r_3264  (lipid particle)
   Genes: C5DIF8_LACTC or C5DJP9_LACTC or C5DDA2_LACTC or C5DBZ6_LACTC

694. TAG lipase (1-16:0, 2-16:1, 3-16:0), lipid particle (No1) (r_3264No1)
   pmet_r_3264 [lipid particle] + 0.00015579 prot_C5DIF8 [cytoplasm] → H+ [lipid particle] + palmitate [lipid particle] + diglyceride (1-16:0, 2-16:1) [lipid particle]
   Genes: C5DIF8_LACTC

695. TAG lipase (1-16:0, 2-16:1, 3-16:0), lipid particle (No2) (r_3264No2)
   0.00015579 prot_C5DJP9 [cytoplasm] + pmet_r_3264 [lipid particle] → H+ [lipid particle] + palmitate [lipid particle] + diglyceride (1-16:0, 2-16:1) [lipid particle]
   Genes: C5DJP9_LACTC

696. TAG lipase (1-16:0, 2-16:1, 3-16:0), lipid particle (No3) (r_3264No3)
   pmet_r_3264 [lipid particle] + 0.00015579 prot_C5DDA2 [cytoplasm] → H+ [lipid particle] + palmitate [lipid particle] + diglyceride (1-16:0, 2-16:1) [lipid particle]
   Genes: C5DDA2_LACTC

697. TAG lipase (1-16:0, 2-16:1, 3-16:0), lipid particle (No4) (r_3264No4)
   pmet_r_3264 [lipid particle] + 0.00015579 prot_C5DBZ6 [cytoplasm] → H+ [lipid particle] + palmitate [lipid particle] + diglyceride (1-16:0, 2-16:1) [lipid particle]
   Genes: C5DBZ6_LACTC

698. TAG lipase (1-16:0, 2-16:1, 3-16:1), lipid particle (arm) (arm_r_3265)
   triglyceride (1-16:0, 2-16:1, 3-16:1) + H2O → pmet_r_3265  (lipid particle)
   Genes: C5DIF8_LACTC or C5DJP9_LACTC or C5DDA2_LACTC

699. TAG lipase (1-16:0, 2-16:1, 3-16:1), lipid particle (No1) (r_3265No1)
   0.00015579 prot_C5DIF8 [cytoplasm] + pmet_r_3265 [lipid particle] → H+ [lipid particle] + palmitoleate [lipid particle] + diglyceride (1-16:0, 2-16:1) [lipid particle]
   Genes: C5DIF8_LACTC

700. TAG lipase (1-16:0, 2-16:1, 3-16:1), lipid particle (No2) (r_3265No2)
   0.00015579 prot_C5DJP9 [cytoplasm] + pmet_r_3265 [lipid particle] → H+ [lipid particle] + palmitoleate [lipid particle] + diglyceride (1-16:0, 2-16:1) [lipid particle]
   Genes: C5DJP9_LACTC

701. TAG lipase (1-16:0, 2-16:1, 3-16:1), lipid particle (No3) (r_3265No3)
   0.00015579 prot_C5DDA2 [cytoplasm] + pmet_r_3265 [lipid particle] → H+ [lipid particle] + palmitoleate [lipid particle] + diglyceride (1-16:0, 2-16:1) [lipid particle]
   Genes: C5DDA2_LACTC

702. TAG lipase (1-16:0, 2-16:1, 3-18:0), lipid particle (arm) (arm_r_3266)
   triglyceride (1-16:0, 2-16:1, 3-18:0) + H2O → pmet_r_3266  (lipid particle)
   Genes: C5DIF8_LACTC or C5DJP9_LACTC or C5DDA2_LACTC

703. TAG lipase (1-16:0, 2-16:1, 3-18:0), lipid particle (No1) (r_3266No1)
   0.00015579 prot_C5DIF8 [cytoplasm] + pmet_r_3266 [lipid particle] → H+ [lipid particle] + stearate [lipid particle] + diglyceride (1-16:0, 2-16:1) [lipid particle]
   Genes: C5DIF8_LACTC

704. TAG lipase (1-16:0, 2-16:1, 3-18:0), lipid particle (No2) (r_3266No2)
   0.00015579 prot_C5DJP9 [cytoplasm] + pmet_r_3266 [lipid particle] → H+ [lipid particle] + stearate [lipid particle] + diglyceride (1-16:0, 2-16:1) [lipid particle]
   Genes: C5DJP9_LACTC

705. TAG lipase (1-16:0, 2-16:1, 3-18:0), lipid particle (No3) (r_3266No3)
   0.00015579 prot_C5DDA2 [cytoplasm] + pmet_r_3266 [lipid particle] → H+ [lipid particle] + stearate [lipid particle] + diglyceride (1-16:0, 2-16:1) [lipid particle]
   Genes: C5DDA2_LACTC

706. TAG lipase (1-16:0, 2-16:1, 3-18:1), lipid particle (arm) (arm_r_3267)
   triglyceride (1-16:0, 2-16:1, 3-18:1) + H2O → pmet_r_3267  (lipid particle)
   Genes: C5DIF8_LACTC or C5DJP9_LACTC or C5DDA2_LACTC

707. TAG lipase (1-16:0, 2-16:1, 3-18:1), lipid particle (No1) (r_3267No1)
   0.00015579 prot_C5DIF8 [cytoplasm] + pmet_r_3267 [lipid particle] → H+ [lipid particle] + oleate [lipid particle] + diglyceride (1-16:0, 2-16:1) [lipid particle]
   Genes: C5DIF8_LACTC

708. TAG lipase (1-16:0, 2-16:1, 3-18:1), lipid particle (No2) (r_3267No2)
   0.00015579 prot_C5DJP9 [cytoplasm] + pmet_r_3267 [lipid particle] → H+ [lipid particle] + oleate [lipid particle] + diglyceride (1-16:0, 2-16:1) [lipid particle]
   Genes: C5DJP9_LACTC

709. TAG lipase (1-16:0, 2-16:1, 3-18:1), lipid particle (No3) (r_3267No3)
   0.00015579 prot_C5DDA2 [cytoplasm] + pmet_r_3267 [lipid particle] → H+ [lipid particle] + oleate [lipid particle] + diglyceride (1-16:0, 2-16:1) [lipid particle]
   Genes: C5DDA2_LACTC

710. TAG lipase (1-16:1, 2-16:1, 3-16:0), lipid particle (arm) (arm_r_3268)
   triglyceride (1-16:1, 2-16:1, 3-16:0) + H2O → pmet_r_3268  (lipid particle)
   Genes: C5DIF8_LACTC or C5DJP9_LACTC or C5DDA2_LACTC

711. TAG lipase (1-16:1, 2-16:1, 3-16:0), lipid particle (No1) (r_3268No1)
   0.00015579 prot_C5DIF8 [cytoplasm] + pmet_r_3268 [lipid particle] → H+ [lipid particle] + palmitate [lipid particle] + diglyceride (1-16:1, 2-16:1) [lipid particle]
   Genes: C5DIF8_LACTC

712. TAG lipase (1-16:1, 2-16:1, 3-16:0), lipid particle (No2) (r_3268No2)
   0.00015579 prot_C5DJP9 [cytoplasm] + pmet_r_3268 [lipid particle] → H+ [lipid particle] + palmitate [lipid particle] + diglyceride (1-16:1, 2-16:1) [lipid particle]
   Genes: C5DJP9_LACTC

713. TAG lipase (1-16:1, 2-16:1, 3-16:0), lipid particle (No3) (r_3268No3)
   0.00015579 prot_C5DDA2 [cytoplasm] + pmet_r_3268 [lipid particle] → H+ [lipid particle] + palmitate [lipid particle] + diglyceride (1-16:1, 2-16:1) [lipid particle]
   Genes: C5DDA2_LACTC

714. TAG lipase (1-16:1, 2-16:1, 3-16:1), lipid particle (arm) (arm_r_3269)
   triglyceride (1-16:1, 2-16:1, 3-16:1) + H2O → pmet_r_3269  (lipid particle)
   Genes: C5DIF8_LACTC or C5DJP9_LACTC or C5DDA2_LACTC

715. TAG lipase (1-16:1, 2-16:1, 3-16:1), lipid particle (No1) (r_3269No1)
   0.00015579 prot_C5DIF8 [cytoplasm] + pmet_r_3269 [lipid particle] → H+ [lipid particle] + palmitoleate [lipid particle] + diglyceride (1-16:1, 2-16:1) [lipid particle]
   Genes: C5DIF8_LACTC

716. TAG lipase (1-16:1, 2-16:1, 3-16:1), lipid particle (No2) (r_3269No2)
   0.00015579 prot_C5DJP9 [cytoplasm] + pmet_r_3269 [lipid particle] → H+ [lipid particle] + palmitoleate [lipid particle] + diglyceride (1-16:1, 2-16:1) [lipid particle]
   Genes: C5DJP9_LACTC

717. TAG lipase (1-16:1, 2-16:1, 3-16:1), lipid particle (No3) (r_3269No3)
   0.00015579 prot_C5DDA2 [cytoplasm] + pmet_r_3269 [lipid particle] → H+ [lipid particle] + palmitoleate [lipid particle] + diglyceride (1-16:1, 2-16:1) [lipid particle]
   Genes: C5DDA2_LACTC

718. TAG lipase (1-16:1, 2-16:1, 3-18:0), lipid particle (arm) (arm_r_3270)
   triglyceride (1-16:1, 2-16:1, 3-18:0) + H2O → pmet_r_3270  (lipid particle)
   Genes: C5DIF8_LACTC or C5DJP9_LACTC or C5DDA2_LACTC

719. TAG lipase (1-16:1, 2-16:1, 3-18:0), lipid particle (No1) (r_3270No1)
   0.00015579 prot_C5DIF8 [cytoplasm] + pmet_r_3270 [lipid particle] → H+ [lipid particle] + stearate [lipid particle] + diglyceride (1-16:1, 2-16:1) [lipid particle]
   Genes: C5DIF8_LACTC

720. TAG lipase (1-16:1, 2-16:1, 3-18:0), lipid particle (No2) (r_3270No2)
   0.00015579 prot_C5DJP9 [cytoplasm] + pmet_r_3270 [lipid particle] → H+ [lipid particle] + stearate [lipid particle] + diglyceride (1-16:1, 2-16:1) [lipid particle]
   Genes: C5DJP9_LACTC

721. TAG lipase (1-16:1, 2-16:1, 3-18:0), lipid particle (No3) (r_3270No3)
   0.00015579 prot_C5DDA2 [cytoplasm] + pmet_r_3270 [lipid particle] → H+ [lipid particle] + stearate [lipid particle] + diglyceride (1-16:1, 2-16:1) [lipid particle]
   Genes: C5DDA2_LACTC

722. TAG lipase (1-16:1, 2-16:1, 3-18:1), lipid particle (arm) (arm_r_3271)
   triglyceride (1-16:1, 2-16:1, 3-18:1) + H2O → pmet_r_3271  (lipid particle)
   Genes: C5DIF8_LACTC or C5DJP9_LACTC or C5DDA2_LACTC

723. TAG lipase (1-16:1, 2-16:1, 3-18:1), lipid particle (No1) (r_3271No1)
   0.00015579 prot_C5DIF8 [cytoplasm] + pmet_r_3271 [lipid particle] → H+ [lipid particle] + oleate [lipid particle] + diglyceride (1-16:1, 2-16:1) [lipid particle]
   Genes: C5DIF8_LACTC

724. TAG lipase (1-16:1, 2-16:1, 3-18:1), lipid particle (No2) (r_3271No2)
   0.00015579 prot_C5DJP9 [cytoplasm] + pmet_r_3271 [lipid particle] → H+ [lipid particle] + oleate [lipid particle] + diglyceride (1-16:1, 2-16:1) [lipid particle]
   Genes: C5DJP9_LACTC

725. TAG lipase (1-16:1, 2-16:1, 3-18:1), lipid particle (No3) (r_3271No3)
   0.00015579 prot_C5DDA2 [cytoplasm] + pmet_r_3271 [lipid particle] → H+ [lipid particle] + oleate [lipid particle] + diglyceride (1-16:1, 2-16:1) [lipid particle]
   Genes: C5DDA2_LACTC

726. TAG lipase (1-18:0, 2-16:1, 3-16:0), lipid particle (arm) (arm_r_3272)
   triglyceride (1-18:0, 2-16:1, 3-16:0) + H2O → pmet_r_3272  (lipid particle)
   Genes: C5DIF8_LACTC or C5DJP9_LACTC or C5DDA2_LACTC

727. TAG lipase (1-18:0, 2-16:1, 3-16:0), lipid particle (No1) (r_3272No1)
   0.00015579 prot_C5DIF8 [cytoplasm] + pmet_r_3272 [lipid particle] → H+ [lipid particle] + palmitate [lipid particle] + diglyceride (1-18:0, 2-16:1) [lipid particle]
   Genes: C5DIF8_LACTC

728. TAG lipase (1-18:0, 2-16:1, 3-16:0), lipid particle (No2) (r_3272No2)
   0.00015579 prot_C5DJP9 [cytoplasm] + pmet_r_3272 [lipid particle] → H+ [lipid particle] + palmitate [lipid particle] + diglyceride (1-18:0, 2-16:1) [lipid particle]
   Genes: C5DJP9_LACTC

729. TAG lipase (1-18:0, 2-16:1, 3-16:0), lipid particle (No3) (r_3272No3)
   0.00015579 prot_C5DDA2 [cytoplasm] + pmet_r_3272 [lipid particle] → H+ [lipid particle] + palmitate [lipid particle] + diglyceride (1-18:0, 2-16:1) [lipid particle]
   Genes: C5DDA2_LACTC

730. TAG lipase (1-18:0, 2-16:1, 3-16:1), lipid particle (arm) (arm_r_3273)
   triglyceride (1-18:0, 2-16:1, 3-16:1) + H2O → pmet_r_3273  (lipid particle)
   Genes: C5DIF8_LACTC or C5DJP9_LACTC or C5DDA2_LACTC

731. TAG lipase (1-18:0, 2-16:1, 3-16:1), lipid particle (No1) (r_3273No1)
   0.00015579 prot_C5DIF8 [cytoplasm] + pmet_r_3273 [lipid particle] → H+ [lipid particle] + palmitoleate [lipid particle] + diglyceride (1-18:0, 2-16:1) [lipid particle]
   Genes: C5DIF8_LACTC

732. TAG lipase (1-18:0, 2-16:1, 3-16:1), lipid particle (No2) (r_3273No2)
   0.00015579 prot_C5DJP9 [cytoplasm] + pmet_r_3273 [lipid particle] → H+ [lipid particle] + palmitoleate [lipid particle] + diglyceride (1-18:0, 2-16:1) [lipid particle]
   Genes: C5DJP9_LACTC

733. TAG lipase (1-18:0, 2-16:1, 3-16:1), lipid particle (No3) (r_3273No3)
   0.00015579 prot_C5DDA2 [cytoplasm] + pmet_r_3273 [lipid particle] → H+ [lipid particle] + palmitoleate [lipid particle] + diglyceride (1-18:0, 2-16:1) [lipid particle]
   Genes: C5DDA2_LACTC

734. TAG lipase (1-18:0, 2-16:1, 3-18:0), lipid particle (arm) (arm_r_3274)
   triglyceride (1-18:0, 2-16:1, 3-18:0) + H2O → pmet_r_3274  (lipid particle)
   Genes: C5DIF8_LACTC or C5DJP9_LACTC or C5DDA2_LACTC

735. TAG lipase (1-18:0, 2-16:1, 3-18:0), lipid particle (No1) (r_3274No1)
   0.00015579 prot_C5DIF8 [cytoplasm] + pmet_r_3274 [lipid particle] → H+ [lipid particle] + stearate [lipid particle] + diglyceride (1-18:0, 2-16:1) [lipid particle]
   Genes: C5DIF8_LACTC

736. TAG lipase (1-18:0, 2-16:1, 3-18:0), lipid particle (No2) (r_3274No2)
   0.00015579 prot_C5DJP9 [cytoplasm] + pmet_r_3274 [lipid particle] → H+ [lipid particle] + stearate [lipid particle] + diglyceride (1-18:0, 2-16:1) [lipid particle]
   Genes: C5DJP9_LACTC

737. TAG lipase (1-18:0, 2-16:1, 3-18:0), lipid particle (No3) (r_3274No3)
   0.00015579 prot_C5DDA2 [cytoplasm] + pmet_r_3274 [lipid particle] → H+ [lipid particle] + stearate [lipid particle] + diglyceride (1-18:0, 2-16:1) [lipid particle]
   Genes: C5DDA2_LACTC

738. TAG lipase (1-18:0, 2-16:1, 3-18:1), lipid particle (arm) (arm_r_3275)
   triglyceride (1-18:0, 2-16:1, 3-18:1) + H2O → pmet_r_3275  (lipid particle)
   Genes: C5DIF8_LACTC or C5DJP9_LACTC or C5DDA2_LACTC

739. TAG lipase (1-18:0, 2-16:1, 3-18:1), lipid particle (No1) (r_3275No1)
   0.00015579 prot_C5DIF8 [cytoplasm] + pmet_r_3275 [lipid particle] → H+ [lipid particle] + oleate [lipid particle] + diglyceride (1-18:0, 2-16:1) [lipid particle]
   Genes: C5DIF8_LACTC

740. TAG lipase (1-18:0, 2-16:1, 3-18:1), lipid particle (No2) (r_3275No2)
   0.00015579 prot_C5DJP9 [cytoplasm] + pmet_r_3275 [lipid particle] → H+ [lipid particle] + oleate [lipid particle] + diglyceride (1-18:0, 2-16:1) [lipid particle]
   Genes: C5DJP9_LACTC

741. TAG lipase (1-18:0, 2-16:1, 3-18:1), lipid particle (No3) (r_3275No3)
   0.00015579 prot_C5DDA2 [cytoplasm] + pmet_r_3275 [lipid particle] → H+ [lipid particle] + oleate [lipid particle] + diglyceride (1-18:0, 2-16:1) [lipid particle]
   Genes: C5DDA2_LACTC

742. TAG lipase (1-18:1, 2-16:1, 3-16:0), lipid particle (arm) (arm_r_3276)
   triglyceride (1-18:1, 2-16:1, 3-16:0) + H2O → pmet_r_3276  (lipid particle)
   Genes: C5DIF8_LACTC or C5DJP9_LACTC or C5DDA2_LACTC

743. TAG lipase (1-18:1, 2-16:1, 3-16:0), lipid particle (No1) (r_3276No1)
   0.00015579 prot_C5DIF8 [cytoplasm] + pmet_r_3276 [lipid particle] → H+ [lipid particle] + palmitate [lipid particle] + diglyceride (1-18:1, 2-16:1) [lipid particle]
   Genes: C5DIF8_LACTC

744. TAG lipase (1-18:1, 2-16:1, 3-16:0), lipid particle (No2) (r_3276No2)
   0.00015579 prot_C5DJP9 [cytoplasm] + pmet_r_3276 [lipid particle] → H+ [lipid particle] + palmitate [lipid particle] + diglyceride (1-18:1, 2-16:1) [lipid particle]
   Genes: C5DJP9_LACTC

745. TAG lipase (1-18:1, 2-16:1, 3-16:0), lipid particle (No3) (r_3276No3)
   0.00015579 prot_C5DDA2 [cytoplasm] + pmet_r_3276 [lipid particle] → H+ [lipid particle] + palmitate [lipid particle] + diglyceride (1-18:1, 2-16:1) [lipid particle]
   Genes: C5DDA2_LACTC

746. TAG lipase (1-18:1, 2-16:1, 3-16:1), lipid particle (arm) (arm_r_3277)
   triglyceride (1-18:1, 2-16:1, 3-16:1) + H2O → pmet_r_3277  (lipid particle)
   Genes: C5DIF8_LACTC or C5DJP9_LACTC or C5DDA2_LACTC

747. TAG lipase (1-18:1, 2-16:1, 3-16:1), lipid particle (No1) (r_3277No1)
   0.00015579 prot_C5DIF8 [cytoplasm] + pmet_r_3277 [lipid particle] → H+ [lipid particle] + palmitoleate [lipid particle] + diglyceride (1-18:1, 2-16:1) [lipid particle]
   Genes: C5DIF8_LACTC

748. TAG lipase (1-18:1, 2-16:1, 3-16:1), lipid particle (No2) (r_3277No2)
   0.00015579 prot_C5DJP9 [cytoplasm] + pmet_r_3277 [lipid particle] → H+ [lipid particle] + palmitoleate [lipid particle] + diglyceride (1-18:1, 2-16:1) [lipid particle]
   Genes: C5DJP9_LACTC

749. TAG lipase (1-18:1, 2-16:1, 3-16:1), lipid particle (No3) (r_3277No3)
   0.00015579 prot_C5DDA2 [cytoplasm] + pmet_r_3277 [lipid particle] → H+ [lipid particle] + palmitoleate [lipid particle] + diglyceride (1-18:1, 2-16:1) [lipid particle]
   Genes: C5DDA2_LACTC

750. TAG lipase (1-18:1, 2-16:1, 3-18:0), lipid particle (arm) (arm_r_3278)
   triglyceride (1-18:1, 2-16:1, 3-18:0) + H2O → pmet_r_3278  (lipid particle)
   Genes: C5DIF8_LACTC or C5DJP9_LACTC or C5DDA2_LACTC

751. TAG lipase (1-18:1, 2-16:1, 3-18:0), lipid particle (No1) (r_3278No1)
   0.00015579 prot_C5DIF8 [cytoplasm] + pmet_r_3278 [lipid particle] → H+ [lipid particle] + stearate [lipid particle] + diglyceride (1-18:1, 2-16:1) [lipid particle]
   Genes: C5DIF8_LACTC

752. TAG lipase (1-18:1, 2-16:1, 3-18:0), lipid particle (No2) (r_3278No2)
   0.00015579 prot_C5DJP9 [cytoplasm] + pmet_r_3278 [lipid particle] → H+ [lipid particle] + stearate [lipid particle] + diglyceride (1-18:1, 2-16:1) [lipid particle]
   Genes: C5DJP9_LACTC

753. TAG lipase (1-18:1, 2-16:1, 3-18:0), lipid particle (No3) (r_3278No3)
   0.00015579 prot_C5DDA2 [cytoplasm] + pmet_r_3278 [lipid particle] → H+ [lipid particle] + stearate [lipid particle] + diglyceride (1-18:1, 2-16:1) [lipid particle]
   Genes: C5DDA2_LACTC

754. TAG lipase (1-18:1, 2-16:1, 3-18:1), lipid particle (arm) (arm_r_3279)
   triglyceride (1-18:1, 2-16:1, 3-18:1) + H2O → pmet_r_3279  (lipid particle)
   Genes: C5DIF8_LACTC or C5DJP9_LACTC or C5DDA2_LACTC

755. TAG lipase (1-18:1, 2-16:1, 3-18:1), lipid particle (No1) (r_3279No1)
   0.00015579 prot_C5DIF8 [cytoplasm] + pmet_r_3279 [lipid particle] → H+ [lipid particle] + oleate [lipid particle] + diglyceride (1-18:1, 2-16:1) [lipid particle]
   Genes: C5DIF8_LACTC

756. TAG lipase (1-18:1, 2-16:1, 3-18:1), lipid particle (No2) (r_3279No2)
   0.00015579 prot_C5DJP9 [cytoplasm] + pmet_r_3279 [lipid particle] → H+ [lipid particle] + oleate [lipid particle] + diglyceride (1-18:1, 2-16:1) [lipid particle]
   Genes: C5DJP9_LACTC

757. TAG lipase (1-18:1, 2-16:1, 3-18:1), lipid particle (No3) (r_3279No3)
   0.00015579 prot_C5DDA2 [cytoplasm] + pmet_r_3279 [lipid particle] → H+ [lipid particle] + oleate [lipid particle] + diglyceride (1-18:1, 2-16:1) [lipid particle]
   Genes: C5DDA2_LACTC

758. TAG lipase (1-16:0, 2-18:1, 3-16:0), lipid particle (arm) (arm_r_3280)
   triglyceride (1-16:0, 2-18:1, 3-16:0) + H2O → pmet_r_3280  (lipid particle)
   Genes: C5DIF8_LACTC or C5DJP9_LACTC or C5DDA2_LACTC

759. TAG lipase (1-16:0, 2-18:1, 3-16:0), lipid particle (No1) (r_3280No1)
   0.00015579 prot_C5DIF8 [cytoplasm] + pmet_r_3280 [lipid particle] → H+ [lipid particle] + palmitate [lipid particle] + diglyceride (1-16:0, 2-18:1) [lipid particle]
   Genes: C5DIF8_LACTC

760. TAG lipase (1-16:0, 2-18:1, 3-16:0), lipid particle (No2) (r_3280No2)
   0.00015579 prot_C5DJP9 [cytoplasm] + pmet_r_3280 [lipid particle] → H+ [lipid particle] + palmitate [lipid particle] + diglyceride (1-16:0, 2-18:1) [lipid particle]
   Genes: C5DJP9_LACTC

761. TAG lipase (1-16:0, 2-18:1, 3-16:0), lipid particle (No3) (r_3280No3)
   0.00015579 prot_C5DDA2 [cytoplasm] + pmet_r_3280 [lipid particle] → H+ [lipid particle] + palmitate [lipid particle] + diglyceride (1-16:0, 2-18:1) [lipid particle]
   Genes: C5DDA2_LACTC

762. TAG lipase (1-16:0, 2-18:1, 3-16:1), lipid particle (arm) (arm_r_3281)
   triglyceride (1-16:0, 2-18:1, 3-16:1) + H2O → pmet_r_3281  (lipid particle)
   Genes: C5DIF8_LACTC or C5DJP9_LACTC or C5DDA2_LACTC

763. TAG lipase (1-16:0, 2-18:1, 3-16:1), lipid particle (No1) (r_3281No1)
   0.00015579 prot_C5DIF8 [cytoplasm] + pmet_r_3281 [lipid particle] → H+ [lipid particle] + palmitoleate [lipid particle] + diglyceride (1-16:0, 2-18:1) [lipid particle]
   Genes: C5DIF8_LACTC

764. TAG lipase (1-16:0, 2-18:1, 3-16:1), lipid particle (No2) (r_3281No2)
   0.00015579 prot_C5DJP9 [cytoplasm] + pmet_r_3281 [lipid particle] → H+ [lipid particle] + palmitoleate [lipid particle] + diglyceride (1-16:0, 2-18:1) [lipid particle]
   Genes: C5DJP9_LACTC

765. TAG lipase (1-16:0, 2-18:1, 3-16:1), lipid particle (No3) (r_3281No3)
   0.00015579 prot_C5DDA2 [cytoplasm] + pmet_r_3281 [lipid particle] → H+ [lipid particle] + palmitoleate [lipid particle] + diglyceride (1-16:0, 2-18:1) [lipid particle]
   Genes: C5DDA2_LACTC

766. TAG lipase (1-16:0, 2-18:1, 3-18:0), lipid particle (arm) (arm_r_3282)
   triglyceride (1-16:0, 2-18:1, 3-18:0) + H2O → pmet_r_3282  (lipid particle)
   Genes: C5DIF8_LACTC or C5DJP9_LACTC or C5DDA2_LACTC

767. TAG lipase (1-16:0, 2-18:1, 3-18:0), lipid particle (No1) (r_3282No1)
   0.00015579 prot_C5DIF8 [cytoplasm] + pmet_r_3282 [lipid particle] → H+ [lipid particle] + stearate [lipid particle] + diglyceride (1-16:0, 2-18:1) [lipid particle]
   Genes: C5DIF8_LACTC

768. TAG lipase (1-16:0, 2-18:1, 3-18:0), lipid particle (No2) (r_3282No2)
   0.00015579 prot_C5DJP9 [cytoplasm] + pmet_r_3282 [lipid particle] → H+ [lipid particle] + stearate [lipid particle] + diglyceride (1-16:0, 2-18:1) [lipid particle]
   Genes: C5DJP9_LACTC

769. TAG lipase (1-16:0, 2-18:1, 3-18:0), lipid particle (No3) (r_3282No3)
   0.00015579 prot_C5DDA2 [cytoplasm] + pmet_r_3282 [lipid particle] → H+ [lipid particle] + stearate [lipid particle] + diglyceride (1-16:0, 2-18:1) [lipid particle]
   Genes: C5DDA2_LACTC

770. TAG lipase (1-16:0, 2-18:1, 3-18:1), lipid particle (arm) (arm_r_3283)
   triglyceride (1-16:0, 2-18:1, 3-18:1) + H2O → pmet_r_3283  (lipid particle)
   Genes: C5DIF8_LACTC or C5DJP9_LACTC or C5DDA2_LACTC

771. TAG lipase (1-16:0, 2-18:1, 3-18:1), lipid particle (No1) (r_3283No1)
   0.00015579 prot_C5DIF8 [cytoplasm] + pmet_r_3283 [lipid particle] → H+ [lipid particle] + oleate [lipid particle] + diglyceride (1-16:0, 2-18:1) [lipid particle]
   Genes: C5DIF8_LACTC

772. TAG lipase (1-16:0, 2-18:1, 3-18:1), lipid particle (No2) (r_3283No2)
   0.00015579 prot_C5DJP9 [cytoplasm] + pmet_r_3283 [lipid particle] → H+ [lipid particle] + oleate [lipid particle] + diglyceride (1-16:0, 2-18:1) [lipid particle]
   Genes: C5DJP9_LACTC

773. TAG lipase (1-16:0, 2-18:1, 3-18:1), lipid particle (No3) (r_3283No3)
   0.00015579 prot_C5DDA2 [cytoplasm] + pmet_r_3283 [lipid particle] → H+ [lipid particle] + oleate [lipid particle] + diglyceride (1-16:0, 2-18:1) [lipid particle]
   Genes: C5DDA2_LACTC

774. TAG lipase (1-16:1, 2-18:1, 3-16:0), lipid particle (arm) (arm_r_3284)
   triglyceride (1-16:1, 2-18:1, 3-16:0) + H2O → pmet_r_3284  (lipid particle)
   Genes: C5DIF8_LACTC or C5DJP9_LACTC or C5DDA2_LACTC

775. TAG lipase (1-16:1, 2-18:1, 3-16:0), lipid particle (No1) (r_3284No1)
   0.00015579 prot_C5DIF8 [cytoplasm] + pmet_r_3284 [lipid particle] → H+ [lipid particle] + palmitate [lipid particle] + diglyceride (1-16:1, 2-18:1) [lipid particle]
   Genes: C5DIF8_LACTC

776. TAG lipase (1-16:1, 2-18:1, 3-16:0), lipid particle (No2) (r_3284No2)
   0.00015579 prot_C5DJP9 [cytoplasm] + pmet_r_3284 [lipid particle] → H+ [lipid particle] + palmitate [lipid particle] + diglyceride (1-16:1, 2-18:1) [lipid particle]
   Genes: C5DJP9_LACTC

777. TAG lipase (1-16:1, 2-18:1, 3-16:0), lipid particle (No3) (r_3284No3)
   0.00015579 prot_C5DDA2 [cytoplasm] + pmet_r_3284 [lipid particle] → H+ [lipid particle] + palmitate [lipid particle] + diglyceride (1-16:1, 2-18:1) [lipid particle]
   Genes: C5DDA2_LACTC

778. TAG lipase (1-16:1, 2-18:1, 3-16:1), lipid particle (arm) (arm_r_3285)
   triglyceride (1-16:1, 2-18:1, 3-16:1) + H2O → pmet_r_3285  (lipid particle)
   Genes: C5DIF8_LACTC or C5DJP9_LACTC or C5DDA2_LACTC

779. TAG lipase (1-16:1, 2-18:1, 3-16:1), lipid particle (No1) (r_3285No1)
   0.00015579 prot_C5DIF8 [cytoplasm] + pmet_r_3285 [lipid particle] → H+ [lipid particle] + palmitoleate [lipid particle] + diglyceride (1-16:1, 2-18:1) [lipid particle]
   Genes: C5DIF8_LACTC

780. TAG lipase (1-16:1, 2-18:1, 3-16:1), lipid particle (No2) (r_3285No2)
   0.00015579 prot_C5DJP9 [cytoplasm] + pmet_r_3285 [lipid particle] → H+ [lipid particle] + palmitoleate [lipid particle] + diglyceride (1-16:1, 2-18:1) [lipid particle]
   Genes: C5DJP9_LACTC

781. TAG lipase (1-16:1, 2-18:1, 3-16:1), lipid particle (No3) (r_3285No3)
   0.00015579 prot_C5DDA2 [cytoplasm] + pmet_r_3285 [lipid particle] → H+ [lipid particle] + palmitoleate [lipid particle] + diglyceride (1-16:1, 2-18:1) [lipid particle]
   Genes: C5DDA2_LACTC

782. TAG lipase (1-16:1, 2-18:1, 3-18:0), lipid particle (arm) (arm_r_3286)
   triglyceride (1-16:1, 2-18:1, 3-18:0) + H2O → pmet_r_3286  (lipid particle)
   Genes: C5DIF8_LACTC or C5DJP9_LACTC or C5DDA2_LACTC

783. TAG lipase (1-16:1, 2-18:1, 3-18:0), lipid particle (No1) (r_3286No1)
   0.00015579 prot_C5DIF8 [cytoplasm] + pmet_r_3286 [lipid particle] → H+ [lipid particle] + stearate [lipid particle] + diglyceride (1-16:1, 2-18:1) [lipid particle]
   Genes: C5DIF8_LACTC

784. TAG lipase (1-16:1, 2-18:1, 3-18:0), lipid particle (No2) (r_3286No2)
   0.00015579 prot_C5DJP9 [cytoplasm] + pmet_r_3286 [lipid particle] → H+ [lipid particle] + stearate [lipid particle] + diglyceride (1-16:1, 2-18:1) [lipid particle]
   Genes: C5DJP9_LACTC

785. TAG lipase (1-16:1, 2-18:1, 3-18:0), lipid particle (No3) (r_3286No3)
   0.00015579 prot_C5DDA2 [cytoplasm] + pmet_r_3286 [lipid particle] → H+ [lipid particle] + stearate [lipid particle] + diglyceride (1-16:1, 2-18:1) [lipid particle]
   Genes: C5DDA2_LACTC

786. TAG lipase (1-16:1, 2-18:1, 3-18:1), lipid particle (arm) (arm_r_3287)
   triglyceride (1-16:1, 2-18:1, 3-18:1) + H2O → pmet_r_3287  (lipid particle)
   Genes: C5DIF8_LACTC or C5DJP9_LACTC or C5DDA2_LACTC